One subsystem of EMBL GEMs Actinomyces radicidentis CCUG 36733, a genome-scale metabolic model of Actinomyces radicidentis CCUG 36733: 5 reactions and 4 genes.
The model file names no subsystems; reactions are grouped by the subsystem or pathway that their identifiers have in BiGG, VMH, KEGG or MetaCyc, so a group may be only a fragment of its pathway.

reaction | equation | compartment | EC | gene rule | PMID
Murein polymerizing transglycosylase | 2 Undecaprenyl-diphospho-N-acetylmuramoyl-(N-acetylglucosamine)-L-ala-D-glu-meso-2,6-diaminopimeloyl-D-ala-D-ala [cytosol] -> 2 H+ [cytosol] + 2 Undecaprenyl diphosphate [cytosol] + Two linked disacharide pentapeptide murein units (uncrosslinked, middle of chain) [periplasm] | several | - | WP_067941501.1 or WP_067942649.1 | -
Murein crosslinking transpeptidase 1A:(A2pm->D-ala) (periplasm) | Two linked disacharide pentapeptide murein units (uncrosslinked, middle of chain) -> D-Alanine + Two disacharide linked murein units, pentapeptide crosslinked tetrapeptide (A2pm->D-ala) (middle of chain) | periplasm | - | WP_067941229.1 | -
Murein D,D-carboxypeptidase (murein5px4p) (periplasm) | H2O + Two disacharide linked murein units, pentapeptide crosslinked tetrapeptide (A2pm->D-ala) (middle of chain) -> D-Alanine + Two disacharide linked murein units, tetrapeptide corsslinked tetrapeptide (A2pm->D-ala) (middle of chain) | periplasm | 3.4.16.4 | WP_067941894.1 | -
Murein D,D-carboxypeptidase (murein5p5p) (periplasm) | H2O + Two linked disacharide pentapeptide murein units (uncrosslinked, middle of chain) -> D-Alanine + Two linked disacharide pentapeptide and tetrapeptide murein units (uncrosslinked, middle of chain) | periplasm | 3.4.16.4 | WP_067941894.1 | -
Murein D,D-carboxypeptidase (murein5p4p) (periplasm) | H2O + Two linked disacharide pentapeptide and tetrapeptide murein units (uncrosslinked, middle of chain) -> D-Alanine + Two linked disacharide tetrapeptide murein units (uncrosslinked, middle of chain) | periplasm | 3.4.16.4 | WP_067941894.1 | -

Subsystem: Murein Biosynthesis